A KEGG organism pathway
Organism: Escherichia sp. E4742 (Prokaryotes > Bacteria > Enterobacteria > Escherichia)
Genes are placed on KEGG's reference pathway by orthology. The organism may not use every step.

[Reaction sequence 1]
(1) Malonyl-[acyl-carrier protein] => Malonyl-[acp] methyl ester. S-Adenosyl-L-methionine + Malonyl-[acyl-carrier protein] <=> S-Adenosyl-L-homocysteine + Malonyl-[acp] methyl ester (R09543, EC 2.1.1.197). Catalysed by malonyl-CoA O-methyltransferase: bioC (FEM44_18390).
(2) Malonyl-[acp] methyl ester => 3-Ketoglutaryl-[acp] methyl ester. Malonyl-[acp] methyl ester + Malonyl-[acyl-carrier protein] <=> 3-Ketoglutaryl-[acp] methyl ester + CO2 + Acyl-carrier protein (R10115, EC 2.3.1.179, 2.3.1.41). Catalysed by 3-oxoacyl-[acyl-carrier-protein] synthase I: fabB (FEM44_01795), FEM44_08420; 3-oxoacyl-[acyl-carrier-protein] synthase II: FEM44_08435, fabF (FEM44_20300).
(3) 3-Ketoglutaryl-[acp] methyl ester => 3-Hydroxyglutaryl-[acp] methyl ester. 3-Ketoglutaryl-[acp] methyl ester + NADPH + H+ <=> 3-Hydroxyglutaryl-[acp] methyl ester + NADP+ (R10116, EC 1.1.1.100). Catalysed by 3-oxoacyl-[acyl-carrier protein] reductase: fabG (FEM44_08430), fabG (FEM44_20290).
(4) 3-Hydroxyglutaryl-[acp] methyl ester => Enoylglutaryl-[acp] methyl ester. 3-Hydroxyglutaryl-[acp] methyl ester <=> Enoylglutaryl-[acp] methyl ester + H2O (R10117, EC 4.2.1.59). Catalysed by 3-hydroxyacyl-[acyl-carrier-protein] dehydratase: fabZ (FEM44_15380).
(5) Enoylglutaryl-[acp] methyl ester => Glutaryl-[acp] methyl ester. Enoylglutaryl-[acp] methyl ester + NADPH + H+ <=> Glutaryl-[acp] methyl ester + NADP+ (R10118, EC 1.3.1.10). Catalysed by enoyl-[acyl-carrier protein] reductase I: fabI (FEM44_21510).
(6) Glutaryl-[acp] methyl ester => 3-Ketopimeloyl-[acp] methyl ester. Glutaryl-[acp] methyl ester + Malonyl-[acyl-carrier protein] <=> 3-Ketopimeloyl-[acp] methyl ester + CO2 + Acyl-carrier protein (R10119, EC 2.3.1.179, 2.3.1.41). Catalysed by 3-oxoacyl-[acyl-carrier-protein] synthase I: fabB, FEM44_08420; 3-oxoacyl-[acyl-carrier-protein] synthase II: FEM44_08435, fabF.
(7) 3-Ketopimeloyl-[acp] methyl ester => 3-Hydroxypimeloyl-[acp] methyl ester. 3-Ketopimeloyl-[acp] methyl ester + NADPH + H+ <=> 3-Hydroxypimeloyl-[acp] methyl ester + NADP+ (R10120, EC 1.1.1.100). Catalysed by 3-oxoacyl-[acyl-carrier protein] reductase: fabG.
(8) 3-Hydroxypimeloyl-[acp] methyl ester => Enoylpimeloyl-[acp] methyl ester. 3-Hydroxypimeloyl-[acp] methyl ester <=> Enoylpimeloyl-[acp] methyl ester + H2O (R10121, EC 4.2.1.59). Catalysed by 3-hydroxyacyl-[acyl-carrier-protein] dehydratase: fabZ.
(9) Enoylpimeloyl-[acp] methyl ester => Pimeloyl-[acyl-carrier protein] methyl ester. Enoylpimeloyl-[acp] methyl ester + NADPH + H+ <=> Pimeloyl-[acyl-carrier protein] methyl ester + NADP+ (R10122, EC 1.3.1.10). Catalysed by enoyl-[acyl-carrier protein] reductase I: fabI.
(10) Pimeloyl-[acyl-carrier protein] methyl ester => Pimeloyl-[acyl-carrier protein]. Pimeloyl-[acyl-carrier protein] methyl ester + H2O <=> Pimeloyl-[acyl-carrier protein] + Methanol (R09725, EC 3.1.1.85). Catalysed by pimeloyl-[acyl-carrier protein] methyl ester esterase: bioH (FEM44_08015).

[Reaction sequence 2]
(1) Pimeloyl-[acyl-carrier protein] => 8-Amino-7-oxononanoate. Pimeloyl-[acyl-carrier protein] + L-Alanine <=> 8-Amino-7-oxononanoate + Acyl-carrier protein + CO2 (R10124, EC 2.3.1.47). Catalysed by 8-amino-7-oxononanoate synthase: FEM44_05950, bioF (FEM44_18385).
(2) New starting compound: Pimeloyl-CoA => 8-Amino-7-oxononanoate. Pimeloyl-CoA + L-Alanine <=> 8-Amino-7-oxononanoate + CoA + CO2 (R03210, EC 2.3.1.47). Catalysed by 8-amino-7-oxononanoate synthase: FEM44_05950, bioF.
(3) 8-Amino-7-oxononanoate => 7,8-Diaminononanoate. S-Adenosyl-L-methionine + 8-Amino-7-oxononanoate <=> S-Adenosyl-4-methylthio-2-oxobutanoate + 7,8-Diaminononanoate (R03231, EC 2.6.1.62). Catalysed by adenosylmethionine---8-amino-7-oxononanoate aminotransferase: bioA (FEM44_18375).
(4) 7,8-Diaminononanoate => Dethiobiotin. ATP + 7,8-Diaminononanoate + CO2 <=> ADP + Orthophosphate + Dethiobiotin (R03182, EC 6.3.3.3). Catalysed by dethiobiotin synthetase: bioD (FEM44_18395), bioD (FEM44_22880).
(5) Dethiobiotin => Biotin. Dethiobiotin + Sulfur donor + 2 S-Adenosyl-L-methionine + 2 e- + 2 H+ <=> Biotin + 2 L-Methionine + 2 5'-Deoxyadenosine (R01078, EC 2.8.1.6). Catalysed by biotin synthase: bioB (FEM44_18380).

[Further reactions]
  8-Amino-7-(carboxyamino)nonanoate => Dethiobiotin. 8-Amino-7-(carboxyamino)nonanoate + ATP <=> Dethiobiotin + ADP + Orthophosphate (R12934, EC 6.3.3.3). Catalysed by dethiobiotin synthetase: bioD.
  Biotin => Biotinyl-5'-AMP. ATP + Biotin <=> Diphosphate + Biotinyl-5'-AMP (R01074, EC 6.3.4.15). Catalysed by BirA family transcriptional regulator, biotin operon repressor / biotin---[acetyl-CoA-carboxylase] ligase: birA (FEM44_11605).
  Biotinyl-5'-AMP => Holo-[carboxylase]. Biotinyl-5'-AMP + Apo-[carboxylase] <=> AMP + Holo-[carboxylase] (R05145, EC 6.3.4.15). Catalysed by BirA family transcriptional regulator, biotin operon repressor / biotin---[acetyl-CoA-carboxylase] ligase: birA.
  Biotin sulfoxide => Biotin. Biotin sulfoxide + NADPH + H+ <=> Biotin + NADP+ + H2O (R10127, EC 1.-.-.-). Catalysed by biotin/methionine sulfoxide reductase: FEM44_08935.

Name of this pathway: Biotin metabolism - Escherichia sp. E4742
KEGG pathway esz00780
Class: Metabolism > Metabolism of cofactors and vitamins

[Modules complete in this genome]
  Biotin biosynthesis, pimeloyl-ACP/CoA => biotin (M00123)
  Pimeloyl-ACP biosynthesis, BioC-BioH pathway, malonyl-ACP => pimeloyl-ACP (M00572)
